Energy Metabolism in Crocinitomix catalasitica ATCC 23190
Subsystem of EMBL GEMs Crocinitomix catalasitica ATCC 23190, a genome-scale metabolic model of Crocinitomix catalasitica ATCC 23190. It holds 3 reactions and 2 genes.
The model file names no subsystems; reactions are grouped by the subsystem or pathway that their identifiers have in BiGG, VMH, KEGG or MetaCyc, so a group may be only a fragment of its pathway.

1. Quinon:iron(III) oxidoreductase
   2 Fe3+ [extracellular space] + Ubiquinol [cytosol] => 2 Fe2+ [extracellular space] + 2 H+ [extracellular space] + Ubiquinone [cytosol]

2. Ferredoxin NADPH linked hydrogenase
   2 H2 + Nicotinamide adenine dinucleotide phosphate + Ferredoxin (oxidized form 4:2) <=> 3 H+ + Nicotinamide adenine dinucleotide phosphate - reduced + Ferredoxin (reduced form 4:2)  (cytosol)

3. NAD:FAD oxidoreductase
   Flavin adenine dinucleotide reduced + 2 Nicotinamide adenine dinucleotide + Ferredoxin (reduced form 4:2) <=> Flavin adenine dinucleotide oxidized + 2 Nicotinamide adenine dinucleotide - reduced + Ferredoxin (oxidized form 4:2)  (cytosol)
   Genes: WP_027419750.1 and WP_027419751.1